Epithelial cell signaling in Helicobacter pylori infection - Hipposideros armiger (great roundleaf bat)
KEGG pathway hai05120
Organism: Hipposideros armiger (great roundleaf bat) (Eukaryotes > Animals > Mammals > Chiroptera)
Projected from a reference pathway through KEGG orthologs, so not all of it need apply to this organism.
Class: Human Diseases > Infectious disease: bacterial

Two major virulence factors of H. pylori are the vacuolating cytotoxin (VacA) and the cag type-IV secretion system (T4SS) and its translocated effector protein, cytotoxin-associated antigen A (CagA). VacA binds to lipid rafts and glycosylphosphatidylinositol-anchored proteins (GPI-APs) of the target cell membrane. After insertion into the plasma membrane, VacA channels are endocytosed and eventually reach late endosomal compartments, increasing their permeability to anions with enhancement of the electrogenic vacuolar ATPase (v-ATPase) proton pump. In the presence of weak bases, osmotically active acidotropic ions will accumulate in the endosomes. This leads to water influx and vesicle swelling, an essential step in vacuole formation. In addition, it is reported that the VacA cleavage product binds to the tyrosine phosphatase receptor zeta (Ptprz) on epithelial cells and the induced signaling leads to the phosphorylation of the G protein-coupled receptor kinase-interactor 1 (Git1) and induces ulcerogenesis in mice. The other virulence factor cag T4SS mediates the translocation of the effector protein CagA, which is subsequently phosphorylated by a Src kinase. Phosphorylated CagA interacts with the protein tyrosine phosphatase SHP-2, thus stimulating its phosphatase activity. Activated SHP-2 is able to induce MAPK signalling through Ras/Raf-dependent and -independent mechanisms. Deregulation of this pathway by CagA may lead to abnormal proliferation and movement of gastric epithelial cells.

Interactions and regulation (reference wiring, genes placed by orthology)
* F11R group (F11R, JAM2, JAM3, IGSF5) binds TJP1.
* ADAM17 activates HBEGF.
* HBEGF activates EGFR.
* CXCL8 activates 109380537 [CXCR1]/109380534 [CXCR2].
* 109380537 [CXCR1]/109380534 [CXCR2] acts indirectly on ADAM10.
* ADAM10 activates HBEGF.
* CSK inhibits SRC/LYN.
* PAK1 activates MAP3K14.
* PAK1 acts indirectly on MAP2K4 (phosphorylation).
* MAP3K14 activates the complex of CHUK + IKBKG + IKBKB by phosphorylation.
* MAP2K4 activates MAPK8/MAPK9/109377948 [JNK] by phosphorylation.
* MAPK8/MAPK9/109377948 [JNK] activates JUN/109371257 [JUN].
* JUN/109371257 [JUN] induces expression of CXCL8 and 109371834 [CXCL1_2_3]/109371836 [CXCL1_2_3]/109394813 [CXCL1_2_3].
* CHUK phosphorylates NFKBIA.
* NFKBIA dissociates from NFKB1/RELA.
* NFKB1/RELA induces expression of CCL5, 109371834 [CXCL1_2_3]/109371836 [CXCL1_2_3]/109394813 [CXCL1_2_3] and CXCL8.
* IKBKB phosphorylates NFKBIA.
* MAPK14 group (MAPK14, MAPK13, MAPK12, MAPK11) induces expression of CXCL8 and 109371834 [CXCL1_2_3]/109371836 [CXCL1_2_3]/109394813 [CXCL1_2_3].
* PTPRZ1 acts indirectly on GIT1 (phosphorylation).
* NOD1 acts indirectly on NFKB1/RELA.
* ATP6V1H group (ATP6V1H, ATP6V1A, ATP6V0D2, ATP6V0D1, ATP6V1B2, ATP6V1B1, ATP6V1C1, ATP6V1C2, ATP6V1D, ATP6V1E1, ATP6V1E2, ATP6V1F, ATP6V1G2, ATP6V1G1, ATP6V1G3, ATP6V0E1, ATP6V0E2, ATP6V0A2, TCIRG1, ATP6V0A1, ATP6V0C, ATP6V0B, ATP6AP1, 109394006 [ATPeV1G], 109388515 [ATPeV0A]) is linked to H+ (relation type not given).

Genes
* PLCG1 (109379925): 1-phosphatidylinositol 4,5-bisphosphate phosphodiesterase gamma-1 isoform X1 [K01116; EC 3.1.4.11]
* ATP6V1H (109374432): V-type proton ATPase subunit H [K02144]
* ATP6V1A (109387972): V-type proton ATPase catalytic subunit A [K02145; EC 7.1.2.2]
* ATP6V0D2 (109387584): V-type proton ATPase subunit d 2 [K02146]
* ATP6V0D1 (109389861): V-type proton ATPase subunit d 1 isoform X1 [K02146]
* ATP6V1B2 (109382402): V-type H+-transporting ATPase subunit B [K02147]
* ATP6V1B1 (109385374): V-type H+-transporting ATPase subunit B [K02147]
* ATP6V1C1 (109374760): V-type H+-transporting ATPase subunit C [K02148]
* ATP6V1C2 (109386661): V-type H+-transporting ATPase subunit C [K02148]
* ATP6V1D (109382062): V-type H+-transporting ATPase subunit D [K02149]
* ATP6V1E1 (109374955): V-type H+-transporting ATPase subunit E [K02150]
* ATP6V1E2 (109389902): V-type H+-transporting ATPase subunit E [K02150]
* ATP6V1F (109384632): V-type H+-transporting ATPase subunit F [K02151]
* ATP6V1G2 (109373085): V-type H+-transporting ATPase subunit G [K02152]
* ATP6V1G1 (109377163): V-type H+-transporting ATPase subunit G [K02152]
* ATP6V1G3 (109380450): V-type H+-transporting ATPase subunit G [K02152]
* 109394006: V-type H+-transporting ATPase subunit G [K02152]
* ATP6V0E1 (109379359): V-type H+-transporting ATPase subunit e [K02153]
* ATP6V0E2 (109389664): V-type H+-transporting ATPase subunit e [K02153]
* ATP6V0A2 (109386107): V-type proton ATPase 116 kDa subunit a [K02154]
* 109388515: V-type proton ATPase 116 kDa subunit a-like [K02154]
* TCIRG1 (109389291): V-type proton ATPase 116 kDa subunit a isoform X1 [K02154]
* ATP6V0A1 (109395731): V-type proton ATPase 116 kDa subunit a [K02154]
* ATP6V0C (109385920): V-type proton ATPase 16 kDa proteolipid subunit [K02155]
* CASP3 (109395706): caspase-3 isoform X1 [K02187; EC 3.4.22.56]
* NFKB1 (109372541): nuclear factor NF-kappa-B p105 subunit isoform X1 [K02580]
* ATP6V0B (109383428): V-type proton ATPase 21 kDa proteolipid subunit isoform X1 [K03661]
* ATP6AP1 (109377345): V-type proton ATPase subunit S1 [K03662]
* 109380537: C-X-C chemokine receptor type 1 [K04175]
* EGFR (109388365): epidermal growth factor receptor isoform X1 [K04361; EC 2.7.10.1]
* RAC1 (109380150): ras-related C3 botulinum toxin substrate 1 [K04392]
* CDC42 (109396744): cell division control protein 42 homolog isoform X1 [K04393]
* PAK1 (109376015): serine/threonine-protein kinase PAK 1 [K04409; EC 2.7.11.1]
* MAP2K4 (109389137): dual specificity mitogen-activated protein kinase kinase 4 isoform X1 [K04430; EC 2.7.12.2]
* 109377948: mitogen-activated protein kinase 10 [K04440; EC 2.7.11.24]
* MAPK8 (109392215): mitogen-activated protein kinase 8 isoform X1 [K04440; EC 2.7.11.24]
* MAPK9 (109392748): mitogen-activated protein kinase 9 [K04440; EC 2.7.11.24]
* MAPK14 (109395979): mitogen-activated protein kinase 14 isoform X1 [K04441; EC 2.7.11.24]
* MAPK13 (109395980): mitogen-activated protein kinase 13 isoform X1 [K04441; EC 2.7.11.24]
* MAPK12 (109396629): mitogen-activated protein kinase 12 isoform X1 [K04441; EC 2.7.11.24]
* MAPK11 (109396630): mitogen-activated protein kinase 11 isoform X1 [K04441; EC 2.7.11.24]
* JUN (109371251): transcription factor AP-1 [K04448]
* 109371257: transcription factor AP-1 [K04448]
* MAP3K14 (109395015): mitogen-activated protein kinase kinase kinase 14 [K04466; EC 2.7.11.25]
* CHUK (109379632): inhibitor of nuclear factor kappa-B kinase subunit alpha isoform X1 [K04467; EC 2.7.11.10]
* NFKBIA (109383860): NF-kappa-B inhibitor alpha [K04734]
* RELA (109384322): transcription factor p65 isoform X1 [K04735]
* 109380534: C-X-C chemokine receptor type 2 [K05050]
* MET (109389346): hepatocyte growth factor receptor [K05099; EC 2.7.10.1]
* 109371834: C-X-C motif chemokine 1/2/3 [K05505]
* 109371836: C-X-C motif chemokine 1/2/3 [K05505]
* 109394813: C-X-C motif chemokine 1/2/3 [K05505]
* TJP1 (109380376): tight junction protein 1 [K05701]
* SRC (109377191): proto-oncogene tyrosine-protein kinase Src isoform X1 [K05704; EC 2.7.10.2]
* CSK (109396290): tyrosine-protein kinase CSK isoform X1 [K05728; EC 2.7.10.4]
* GIT1 (109386921): ARF GTPase-activating protein GIT1 isoform X1 [K05737]
* LYN (109394449): tyrosine-protein kinase Lyn [K05854; EC 2.7.10.2]
* PLCG2 (109378365): 1-phosphatidylinositol 4,5-bisphosphate phosphodiesterase gamma-2 [K05859; EC 3.1.4.11]
* ADAM17 (109386655): disintegrin and metalloproteinase domain-containing protein 17 [K06059; EC 3.4.24.86]
* F11R (109376947): junctional adhesion molecule A [K06089]
* ADAM10 (109390694): disintegrin and metalloproteinase domain-containing protein 10 isoform X1 [K06704; EC 3.4.24.81]
* JAM2 (109393093): junctional adhesion molecule B isoform X1 [K06735]
* JAM3 (109377842): LOW QUALITY PROTEIN: junctional adhesion molecule C [K06785]
* IGSF5 (109389849): junctional adhesion molecule 4 [K06786]
* IKBKB (109386279): inhibitor of nuclear factor kappa-B kinase subunit beta isoform X1 [K07209; EC 2.7.11.10]
* IKBKG (109377344): NF-kappa-B essential modulator isoform X1 [K07210]
* PTPN11 (109382264): LOW QUALITY PROTEIN: tyrosine-protein phosphatase non-receptor type 11 [K07293; EC 3.1.3.48]
* 109391216: tyrosine-protein phosphatase non-receptor type 11-like isoform X1 [K07293; EC 3.1.3.48]
* PTPRZ1 (109371282): receptor-type tyrosine-protein phosphatase zeta [K08114; EC 3.1.3.48]
* HBEGF (109392466): proheparin-binding EGF-like growth factor isoform X1 [K08523]
* NOD1 (109381372): nucleotide-binding oligomerization domain-containing protein 1 isoform X1 [K08727]
* CXCL8 (109394819): interleukin-8 [K10030]
* CCL5 (109373168): C-C motif chemokine 5 [K12499]
